Target: Skp1
Organism: Mus musculus (translated from human by orthology)
Evidence: text mining, prediction, high-throughput screens or automatic expansion of pathway diagrams; not curated as such by hand
Identifier: Q9WTX5
Protein name: S-phase kinase-associated protein 1

Text-mined or predicted regulation:
Runx1 induces transcription of Skp1 [ExTRI; PMID 16314494]
Transcription factors without a cited paper, each regulates transcription of Skp1: Ctcf, Egr1, Ets1, Fos, Stat1 [PAZAR, DoRothEA confidence D]; Ep300, Fosl2, Foxa1, Foxa2, Hdac2, Hey1, Hnf4g, Mafk, Rxra, Sp1, Tfap2c, Usf1 [ENCODE-distal]; Hnf4a [ENCODE-distal, PAZAR, DoRothEA confidence D]; Tcf4 [ENCODE-distal, ReMap, DoRothEA confidence D]